LPS lipid A biosynthesis in Streptomyces chromofuscus

Class: Bacterial outer membrane biogenesis. Proteins placed by automatic annotation (unreviewed entries).

Member: glucosamine-1-phosphate N-acetyltransferase (EC 2.3.1.157); UDP-N-acetylglucosamine diphosphorylase (EC 2.7.7.23). Genes: glmU (IPT68_15175, A0A7M2TGR3)
  alpha-D-glucosamine 1-phosphate + acetyl-CoA = N-acetyl-alpha-D-glucosamine 1-phosphate + CoA + H(+) [RHEA:13725]
  N-acetyl-alpha-D-glucosamine 1-phosphate + UTP + H(+) = UDP-N-acetyl-alpha-D-glucosamine + diphosphate [RHEA:13509]
